Glycogen biosynthesis in Isosphaera pallida ATCC 43644

Class: Glycan biosynthesis. Proteins placed by automatic annotation (unreviewed entries).

Member: glucose-1-phosphate adenylyltransferase (EC 2.7.7.27). Genes: glgC (Isop_2357, E8R6M3)
  alpha-D-glucose 1-phosphate + ATP + H(+) = ADP-alpha-D-glucose + diphosphate [RHEA:12120]
Member: starch synthase (EC 2.4.1.21). Genes: glgA (Isop_1994, E8R355)
  [(1->4)-alpha-D-glucosyl](n) + ADP-alpha-D-glucose = [(1->4)-alpha-D-glucosyl](n+1) + ADP + H(+) [RHEA:18189]
Other members. Genes: glgB (Isop_3152, E8R3Y6), Isop_1198 (E8R5N5)
